Organism: Micromonospora marina. Proteins placed by automatic annotation (unreviewed entries).

Member: phosphate acyltransferase (EC 2.3.1.274). Genes: plsX (GA0070215_11254, A0A1C4YPV6)
  a fatty acyl-[ACP] + phosphate = an acyl phosphate + holo-[ACP] [RHEA:42292]
Other members. Genes: GA0070215_104216 (A0A1C4W403), GA0070215_105194 (A0A1C4WRD5)

Pathway: phospholipid metabolism (lipid metabolism) in Micromonospora marina.
